Reactions with no subsystem in Clostridium chromiireducens DSM 23318
Subsystem of EMBL GEMs Clostridium chromiireducens DSM 23318, a genome-scale metabolic model of Clostridium chromiireducens DSM 23318. It holds 22 reactions and 24 genes.

1. Alcohol dehydrogenase (propanol) (ALCD3), EC 1.1.1.202
   NAD+ + 1-Propanol ⇌ H+ + NADH + Propanal  (cytosol)
   Genes: WP_079440942.1

2. Alcohol dehydrogenase (butanol) NADP depnedent (ALCD4y), EC 1.1.1, 1.1.1.-, 1.1.1.1
   NADP+ + Butanol → Butanal + H+ + NADPH  (cytosol)
   Genes: WP_079439163.1

3. Arsenate reductase (thioredoxin) (ASR2), EC 1.20.4.4
   Arsenate + Reduced thioredoxin → Arsenite + H2O + Oxidized thioredoxin  (cytosol)
   Genes: WP_079442374.1

4. Cysteine transaminase irreversible (CYSTAi), EC 2.6.1.3
   L-Glutamate + Mercaptopyruvate → 2-Oxoglutarate + L-Cysteine  (cytosol)

5. Cysteine lyase (nadph) (CYSLY3)
   L-Cysteine + H+ + NADPH → L-Alanine + Hydrogen sulfide + NADP+  (cytosol)
   Genes: WP_079442034.1

6. Biomass reaction (Growth)
   0.000215957 10-Formyltetrahydrofolate + 0.497466 L-Alanine + 0.000215957 S-Adenosyl-L-methionine + 0.286451 L-Arginine + 0.233442 L-Asparagine + 0.233442 L-Aspartate + 52.4155 ATP + 0.00504062 Calcium + 0.00504062 Chloride + 0.000557809 CoA + 9.68419e-05 Co2+ + 0.129292 CTP + 0.000686609 Cu2+ + 0.0886878 L-Cysteine + 0.0253397 DATP + 0.0261638 DCTP + 0.0261638 DGTP + 0.0253397 DTTP + 0.000215957 FAD + 0.00650293 Fe2+ + 0.00756142 Fe3+ + 0.254849 L-Glutamine + 0.254849 L-Glutamate + 0.59329 Glycine + 0.208303 GTP + 47.0666 H2O + 0.0917461 L-Histidine + 0.281354 L-Isoleucine + 0.189029 Potassium + 0.436303 L-Leucine + 0.332324 L-Lysine + 0.148832 L-Methionine + 0.00840103 Magnesium + 0.000215957 5,10-Methylenetetrahydrofolate + 0.000669178 Mn2+ + 9.68419e-05 Menaquinol 8 + 0.00177318 NAD+ + 0.000432883 NADP+ + 0.179414 L-Phenylalanine + 0.214074 L-Proline + 0.000215957 Pyridoxal 5'-phosphate + 0.000215957 Riboflavin + 0.208977 L-Serine + 0.004201 Sulfate + 0.000215957 5,6,7,8-Tetrahydrofolate + 0.000215957 Thiamine diphosphate + 0.245675 L-Threonine + 0.0550478 L-Tryptophan + 0.133541 L-Tyrosine + 0.0968419 Undecaprenyl-diphospho-N-acetylmuramoyl-(N-acetylglucosamine)-L-ala-D-glu-meso-2,6-diaminopimeloyl-D-ala-D-ala + 0.139553 UTP + 0.409798 L-Valine + 0.000330231 Zinc → 52.2462 ADP + 52.2462 H+ + 52.242 Phosphate + 0.749462 Diphosphate  (cytosol)

7. SCYSSL (SCYSSL_1)
   2 Reduced glutathione + S-Sulfo-L-cysteine ⇌ L-Cysteine + Oxidized glutathione + H+ + Sulfite  (cytosol)

8. 3 hydroxyacyl CoA dehydratase  3 hydroxydodecanoyl CoA (ECOAH5_2)
   (S)-3-Hydroxydodecanoyl-CoA ⇌ H2O + Trans Dodec 2 enoyl CoA  (cytosol)
   Genes: WP_079439168.1

9. Glutaredoxin reductase (GRXR), EC 1.8.4.2
   Glutaredoxin (oxidized) + 2 Reduced glutathione → Glutaredoxin (reduced) + Oxidized glutathione  (cytosol)
   Genes: WP_079442054.1

10. Glutathione peroxidase (GTHPe_1)
   Oxidized glutathione + 2 H2O ⇌ 2 Reduced glutathione + Hydrogen peroxide  (extracellular space)
   Genes: WP_079438368.1

11. 3 hydroxyacyl CoA dehydrogenase  acetoacetyl CoA (HACD1_2)
   Acetoacetyl-CoA + H+ + NADH ⇌ NAD+ + S 3 Hydroxybutyryl CoA  (cytosol)
   Genes: WP_079439164.1

12. 3 hydroxyacyl CoA dehydratase  3 hydroxybutanoyl CoA (ECOAH1_2)
   S 3 Hydroxybutyryl CoA ⇌ Crotonoyl-CoA + H2O  (cytosol)
   Genes: WP_079439168.1

13. Acetohydroxy acid isomeroreductase (KARA1i), EC 1.1.1.86
   (S)-2-Acetolactate + H+ + NADPH → (R)-2,3-Dihydroxy-3-methylbutanoate + NADP+  (cytosol)
   Genes: WP_079437695.1

14. NADH oxidase (NOX), EC 1.6.3.3
   H+ + NADH + O2 → Hydrogen peroxide + NAD+  (cytosol)
   Genes: WP_079440101.1 and WP_079440102.1

15. Phosphoglycerate mutase (PGM_1), EC 5.4.2.12
   3-Phospho-D-glycerate ⇌ D-Glycerate 2-phosphate  (cytosol)
   Genes: WP_079438413.1

16. Oxygen Independent coproporphyrinogen-III oxidase (CPPPGOAN2_1)
   2 S-Adenosyl-L-methionine + Coproporphyrinogen III + 2 NADPH + 2 Ferredoxin (oxidized form 4:2) → 2 CO2 + 2 5'-Deoxyadenosine + 2 H+ + 2 L-Methionine + 2 NADP+ + Protoporphyrinogen IX + 2 Ferredoxin (reduced form 4:2)  (cytosol)
   Genes: WP_079439271.1

17. Ferredoxin : nadp reductase (FRNDPR2r_1)
   H+ + NADH + 2 NADP+ + Ferredoxin (reduced form 4:2) → NAD+ + 2 NADPH + Ferredoxin (oxidized form 4:2)  (cytosol)
   Genes: WP_079442063.1

18. Pyruvate synthase (POR_2)
   CoA + Pyruvate + Ferredoxin (oxidized form 4:2) ⇌ Acetyl-CoA + CO2 + H+ + Ferredoxin (reduced form 4:2)  (cytosol)
   Genes: WP_079437869.1 or WP_079438782.1

19. Nitrogenase (NIT1b_1)
   16 ATP + 16 H2O + 4 Ferredoxin (reduced form 4:2) + Nitrogen → 16 ADP + 6 H+ + H2 + 2 Ammonium + 16 Phosphate + 4 Ferredoxin (oxidized form 4:2)  (cytosol)
   Genes: (WP_079438615.1 and WP_079438616.1 and WP_079438955.1) or (WP_079438615.1 and WP_079438616.1 and WP_079441747.1) or (WP_079438615.1 and WP_079438955.1 and WP_079441751.1) or (WP_079438615.1 and WP_079441747.1 and WP_079441751.1) or (WP_079438616.1 and WP_079438955.1 and WP_079441750.1) or (WP_079438616.1 and WP_079441747.1 and WP_079441750.1) or (WP_079438955.1 and WP_079441750.1 and WP_079441751.1) or (WP_079441747.1 and WP_079441750.1 and WP_079441751.1)

20. Cystathionine g lyase (CYSTGL_1)
   H2O + L Cystathionine → 2-Oxobutanoate + L-Cysteine + Ammonium  (cytosol)
   Genes: WP_079437707.1

21. Cystathionine b lyase (CYSTL_1)
   H2O + L Cystathionine → L-Homocysteine + Ammonium + Pyruvate  (cytosol)
   Genes: WP_079437733.1

22. Cystathionine b synthase (CYSTS_2)
   L-Homocysteine + L-Serine → H2O + L Cystathionine  (cytosol)